Prupe.2G194400 targets
Prunus persica, PlantRegMap

Method: promoter scan with the factor's binding motif, no further support

Genes with the motif in their promoter (303):
Prupe.2G028300, Prupe.4G141900, Prupe.3G142400, Prupe.7G177600, Prupe.2G265100, Prupe.6G293300, Prupe.1G537600, Prupe.5G137000, Prupe.6G062500, Prupe.1G360100, Prupe.4G163600, Prupe.4G129800, Prupe.3G292700, Prupe.1G392800, Prupe.1G321700, Prupe.6G067000, Prupe.3G089500, Prupe.6G279200, Prupe.3G119100, Prupe.4G129200, Prupe.3G291200, Prupe.7G247500, Prupe.7G267900, Prupe.2G154700, Prupe.7G117700,
Prupe.5G116100, Prupe.I001300, Prupe.5G213600, Prupe.1G208600, Prupe.1G277800, Prupe.2G021900, Prupe.2G152300, Prupe.8G155000, Prupe.2G141600, Prupe.4G085400, Prupe.2G318800, Prupe.8G231700, Prupe.1G030500, Prupe.4G101900, Prupe.6G269600, Prupe.1G059100, Prupe.5G065100, Prupe.5G162000, Prupe.1G326300, Prupe.2G314700, Prupe.7G243700, Prupe.1G193800, Prupe.2G291300, Prupe.2G105100, Prupe.3G100300,
Prupe.1G164400, Prupe.1G361400, Prupe.2G149600, Prupe.5G155500, Prupe.4G190900, Prupe.3G285200, Prupe.4G069300, Prupe.8G233700, Prupe.3G183600, Prupe.1G002500, Prupe.3G007000, Prupe.1G006400, Prupe.4G174500, Prupe.2G088600, Prupe.1G106600, Prupe.1G064000, Prupe.3G042000, Prupe.1G003100, Prupe.6G055300, Prupe.5G076900, Prupe.1G112600, Prupe.4G166600, Prupe.8G177300, Prupe.4G105000, Prupe.5G159300,
Prupe.5G167000, Prupe.6G326100, Prupe.4G172600, Prupe.1G441500, Prupe.2G172200, Prupe.3G178100, Prupe.3G206200, Prupe.8G087900, Prupe.3G311900, Prupe.2G321700, Prupe.6G044500, Prupe.4G146000, Prupe.7G250000, Prupe.6G278100, Prupe.2G014400, Prupe.3G293100, Prupe.8G012600, Prupe.7G046000, Prupe.8G121600, Prupe.7G146800, Prupe.2G181300, Prupe.4G195400, Prupe.1G038600, Prupe.2G191200, Prupe.4G229500,
Prupe.4G112100, Prupe.5G225900, Prupe.1G222000, Prupe.7G173700, Prupe.1G193600, Prupe.4G279900, Prupe.1G509500, Prupe.1G359400, Prupe.8G045600, Prupe.6G285000, Prupe.8G025100, Prupe.1G172300, Prupe.4G225400, Prupe.4G009500, Prupe.7G261200, Prupe.4G146100, Prupe.7G223400, Prupe.6G069800, Prupe.4G267000, Prupe.1G132300, Prupe.4G050400, Prupe.1G567500, Prupe.5G204100, Prupe.1G584100, Prupe.5G119600,
Prupe.4G009600, Prupe.1G096200, Prupe.7G129000, Prupe.7G158700, Prupe.1G076400, Prupe.3G230300, Prupe.1G391600, Prupe.7G084000, Prupe.3G041600, Prupe.1G061900, Prupe.1G527300, Prupe.4G084200, Prupe.7G052100, Prupe.6G195300, Prupe.6G017700, Prupe.1G121200, Prupe.5G094700, Prupe.3G071200, Prupe.1G520000, Prupe.2G261600, Prupe.5G205600, Prupe.5G099500, Prupe.6G341800, Prupe.6G356700, Prupe.6G122200,
Prupe.7G224800, Prupe.5G193600, Prupe.6G039700, Prupe.6G185500, Prupe.8G181100, Prupe.3G082500, Prupe.1G300100, Prupe.4G006200, Prupe.4G084100, Prupe.6G066700, Prupe.7G237300, Prupe.1G088500, Prupe.1G429800, Prupe.5G178700, Prupe.4G012100, Prupe.8G268500, Prupe.2G243200, Prupe.8G164400, Prupe.3G215200, Prupe.6G096200, Prupe.6G293800, Prupe.1G297300, Prupe.5G015300, Prupe.4G138700, Prupe.1G317700,
Prupe.8G164900, Prupe.7G262700, Prupe.7G257100, Prupe.6G174600, Prupe.5G095500, Prupe.4G173700, Prupe.6G310700, Prupe.1G410800, Prupe.8G099200, Prupe.5G054900, Prupe.3G086700, Prupe.2G117200, Prupe.5G205100, Prupe.8G148400, Prupe.5G006800, Prupe.5G220300, Prupe.5G181300, Prupe.1G147400, Prupe.7G187200, Prupe.5G164500, Prupe.2G062700, Prupe.1G078800, Prupe.5G022600, Prupe.2G013400, Prupe.1G102300,
Prupe.2G250400, Prupe.8G009800, Prupe.7G212500, Prupe.6G272600, Prupe.5G208600, Prupe.8G113200, Prupe.1G560900, Prupe.2G207600, Prupe.2G213800, Prupe.1G194600, Prupe.7G207400, Prupe.1G562000, Prupe.3G286600, Prupe.1G185100, Prupe.3G235500, Prupe.2G121500, Prupe.1G246900, Prupe.6G208800, Prupe.6G031800, Prupe.7G226600, Prupe.1G540600, Prupe.5G111800, Prupe.4G043600, Prupe.7G215600, Prupe.6G270300,
Prupe.3G031000, Prupe.4G105100, Prupe.1G362000, Prupe.1G446000, Prupe.1G193200, Prupe.7G180800, Prupe.6G138100, Prupe.8G152400, Prupe.8G093300, Prupe.7G170500, Prupe.6G232900, Prupe.8G187700, Prupe.7G145700, Prupe.5G006900, Prupe.3G188600, Prupe.1G519500, Prupe.5G183800, Prupe.5G159600, Prupe.2G037300, Prupe.7G129500, Prupe.1G299800, Prupe.7G230100, Prupe.2G036600, Prupe.4G097000, Prupe.1G032100,
Prupe.2G204300, Prupe.1G137300, Prupe.1G042600, Prupe.4G199500, Prupe.4G250800, Prupe.7G218300, Prupe.1G528200, Prupe.2G304300, Prupe.3G105300, Prupe.7G038300, Prupe.1G001100, Prupe.1G426900, Prupe.3G257100, Prupe.7G199900, Prupe.4G125500, Prupe.1G103200, Prupe.3G032900, Prupe.1G548700, Prupe.3G238400, Prupe.7G100300, Prupe.3G247500, Prupe.3G107800, Prupe.3G226200, Prupe.3G314700, Prupe.1G137400,
Prupe.4G198500, Prupe.2G153900, Prupe.6G070600, Prupe.8G145300, Prupe.1G524600, Prupe.3G090800, Prupe.2G119200, Prupe.3G000700, Prupe.6G150300, Prupe.6G257900, Prupe.5G154800, Prupe.4G127200, Prupe.4G288300, Prupe.4G151900, Prupe.3G001500, Prupe.6G104400, Prupe.1G245100, Prupe.1G388400, Prupe.1G139400, Prupe.7G213800, Prupe.5G016200, Prupe.8G243500, Prupe.1G105600, Prupe.2G107700, Prupe.2G030300,
Prupe.1G360600, Prupe.1G486100, Prupe.1G501000
